Ubiquinone and other terpenoid-quinone biosynthesis in Paraclostridium bifermentans SU1074NT
Subsystem of AGORA2 Paraclostridium bifermentans SU1074NT, a genome-scale metabolic model of Paraclostridium bifermentans SU1074NT, version 2.01. It holds 15 reactions and 1 gene.
Reactions are grouped by the subsystem they have in other AGORA2 strains.

1. Chorismate pyruvate lyase (CHRPL), EC 4.1.3.40
   chorismate => 4-hydroxybenzoate + Pyruvate  (cytoplasm)
   MetaNetX MNXR1161

2. Hydroxybenzoate octaprenyltransferase (HBZOPT), EC 2.5.1.39
   4-hydroxybenzoate + all-trans-Octaprenyl diphosphate => 3-Octaprenyl-4-hydroxybenzoate + Diphosphate  (cytoplasm)
   MetaNetX MNXR55621

3. Octaprenyl-hydroxybenzoate decarboxylase (OPHBDC), EC 4.1.1.-
   3-Octaprenyl-4-hydroxybenzoate + H+ => 2-Octaprenylphenol + CO2  (cytoplasm)
   MetaNetX MNXR3978

4. 2-Octaprenylphenol hydroxylase (anaerobic) (OPHHX3)
   2-Octaprenylphenol + 2 ATP + 3 H2O + NAD+ => 2-Octaprenyl-6-hydroxyphenol + 2 ADP + 3 H+ + NADH + 2 phosphate  (cytoplasm)
   MetaNetX MNXR3981

5. 2-octaprenyl-6-hydroxyphenol methylase (OHPHM), EC 2.1.1.222, 2.1.1.64
   2-Octaprenyl-6-hydroxyphenol + S-Adenosyl-L-methionine => 2-Octaprenyl-6-methoxyphenol + S-Adenosyl-L-homocysteine + H+  (cytoplasm)
   MetaNetX MNXR3953

6. 2-octaprenyl-6-methoxyphenol hydroxylase (anaerobic) (OMPHHX3), EC 1.14.13.-
   2-Octaprenyl-6-methoxyphenol + 2 ATP + 3 H2O + NAD+ => 2-Octaprenyl-6-methoxy-1,4-benzoquinol + 2 ADP + 3 H+ + NADH + 2 phosphate  (cytoplasm)

7. 2-Octaprenyl-6-methoxy-benzoquinol methylase (OMBZLM), EC 2.1.1.201
   2-Octaprenyl-6-methoxy-1,4-benzoquinol + S-Adenosyl-L-methionine => 2-Octaprenyl-3-methyl-6-methoxy- 1,4-benzoquinol + S-Adenosyl-L-homocysteine + H+  (cytoplasm)
   MetaNetX MNXR69584

8. 2-Octaprenyl-3-methyl-6-methoxy-1,4-benzoquinol hydroxylase (anaerobic) (OMMBLHX3), EC 1.14.13.-
   2-Octaprenyl-3-methyl-6-methoxy- 1,4-benzoquinol + 2 ATP + 3 H2O + NAD+ => 2-Octaprenyl-3-methyl-5-hydroxy-6-methoxy-1,4-benzoquinol + 2 ADP + 3 H+ + NADH + 2 phosphate  (cytoplasm)
   MetaNetX MNXR69587

9. 3-Dimethylubiquinonol 3-methyltransferase (DMQMT), EC 2.1.1.64
   2-Octaprenyl-3-methyl-5-hydroxy-6-methoxy-1,4-benzoquinol + S-Adenosyl-L-methionine => S-Adenosyl-L-homocysteine + H+ + Ubiquinol-8  (cytoplasm)
   MetaNetX MNXR1632

10. S-adenosylmethione:2-demthylmenaquinone methyltransferase (menaquinone 7), reversed (AMMQT7rev), EC 2.1.1.163
   S-Adenosyl-L-homocysteine + H+ + Menaquinone 7 => 2-Demethylmenaquinone 7 + S-Adenosyl-L-methionine  (cytoplasm)
   MetaNetX MNXR81103

11. 1,4-dihydroxy-2-naphthoate polyprenyltransferase (DHNAOT7), EC 2.5.1.74
   2-Demethylmenaquinone 7 + CO2 + NADH + Diphosphate => 1,4-Dihydroxy-2-naphthoate + all-trans-Heptaprenyl diphosphate + NAD+  (cytoplasm)
   MetaNetX MNXR79883

12. 1,4-dihydroxy-2-naphthoate octaprenyltransferase (DHNAOT4), EC 2.5.1.74
   1,4-Dihydroxy-2-naphthoate + H+ + all-trans-Octaprenyl diphosphate => 2-Demethylmenaquinol 8 + CO2 + Diphosphate  (cytoplasm)
   MetaNetX MNXR55224

13. S-adenosylmethione:2-demthylmenaquinole methyltransferase (menaquinone 8) (AMMQLT8), EC 2.1.1.163
   2-Demethylmenaquinol 8 + S-Adenosyl-L-methionine => S-Adenosyl-L-homocysteine + H+ + Menaquinol 8  (cytoplasm)
   MetaNetX MNXR710

14. 2-heptaprenyl-1,4-naphthoquinone methyltransferase (EC 2.1.1.163) (PHYQS), EC 2.1.1.-
   S-Adenosyl-L-methionine + Demethylphylloquinone <=> S-Adenosyl-L-homocysteine + H+ + phylloquinone  (cytoplasm)
   Genes: Paraclostridium_bifermentans_SU1074NT__.RAST.CDS.3024
   MetaNetX MNXR74897

15. S-adenosylmethione:2-demthylmenaquinone methyltransferase (menaquinone 8) (AMMQT8)
   2-Demethylmenaquinone 8 + S-Adenosyl-L-methionine => S-Adenosyl-L-homocysteine + H+ + Menaquinone 8  (cytoplasm)
   Genes: Paraclostridium_bifermentans_SU1074NT__.RAST.CDS.3024